Organism: Vaccinium macrocarpon
Source: MapMan bin assignment (PLAZA 5.0)

Subcomplex (3):
vmacro06815, vmacro11896, vmacro21195

NSE1-NSE3-NSE4 subcomplex (6):
vmacro13466, vmacro07914, vmacro22428, vmacro04253, vmacro09113, vmacro12699

NSE5-NSE6 subcomplex (1):
vmacro14396

MapMan bin: DNA damage response > homologous recombination repair (HR) > Smc5-Smc6 complex
Identifier: 14.3.6
Parent bin: DNA damage response > homologous recombination repair (HR)
Child terms with annotated genes: DNA damage response > homologous recombination repair (HR) > Smc5-Smc6 complex > NSE2-SMC5-SMC6 subcomplex (3); DNA damage response > homologous recombination repair (HR) > Smc5-Smc6 complex > NSE1-NSE3-NSE4 subcomplex (6); DNA damage response > homologous recombination repair (HR) > Smc5-Smc6 complex > NSE5-NSE6 subcomplex (1)
